Reactions with no subsystem in Sutterella megalosphaeroides
Subsystem of 2259134.3 (emmamglass/PATHGENN), a genome-scale metabolic model of Sutterella megalosphaeroides. It holds 89 reactions and 95 genes.
The model names genes by KEGG entries, such as sutt:SUTMEG_06370. These are probably homologs, not this organism's own genes.

1. 3'(2'),5'-BISPHOSPHATE-NUCLEOTIDASE-RXN, EC 3.1.3.7
   Adenosine 3-5-bisphosphate + H2O -> Phosphate + AMP  (cytosol)
   Genes: sutt:SUTMEG_06370 or kst:KSMBR1_2007 or dal:Dalk_2742 or amyy:YIM_35975

2. UDP-N-acetyl-D-glucosamine:protein-O-beta-N-acetyl-D-glucosaminyl transferase, EC 2.4.1.255
   UDP-N-acetylglucosamine + [Protein]-L-serine <-> [Protein]-3-O-(N-acetyl-D-glucosaminyl)-L-serine + UDP  (cytosol)
   Genes: app:CAP2UW1_1847 or aza:AZKH_4523 or tsn:W908_06390

3. tRNA-guanine:queuine tRNA-ribosyltransferase, EC 2.4.2.29
   Base Q + tRNA guanine <-> tRNA queuine + Guanine  (cytosol)
   Genes: sutt:SUTMEG_04630 or psf:PSE_3210

4. Pled, EC 2.7.7.65
   2 GTP <-> cdiGMP + 2 PPi + 2 H+  (cytosol)
   Genes: ead:OV14_2346 or caby:Cabys_1654 or afw:Anae109_2257 or dov:DSCO28_27300 or pca:Pcar_1042 or plg:NCTC10937_03153 or gph:GEMMAAP_03145 or ppd:Ppro_1380 or gba:J421_2715 or mbu:Mbur_2108 or mpy:Mpsy_1340 or gsb:GSUB_11755 or mai:MICA_2186 or acp:A2cp1_2397 or gme:Gmet_1914 or sulf:CAP31_05005 or afw:Anae109_3583 or top:TOPB45_0471 or glo:Glov_1760 or mym:A176_003197 or dau:Daud_0377 or mlg:CWB41_12510 or mbd:MEBOL_007913 or micb:MicB006_0744

5. ATP:adenylylsulfate 3'-phosphotransferase, EC 2.7.1.25
   Adenylylselenate + ATP <-> 3'-Phosphoadenylylselenate + ADP + H+  (cytosol)
   Genes: pmob:HG718_01310 or nja:NSJP_1464 or rpt:Rpal_0824 or reb:XU06_00650 or rpa:RPA0753 or bgz:XH91_06245

6. R05617_c
   14 Farnesylfarnesylgeraniol + 37 1-4-Dihydroxy-2-naphthoate <-> 47 2dmmq7 + 27 CO2 + 14 PPi + 135 H+  (cytosol)
   Genes: sutt:SUTMEG_01950

7. Hydrogen Sulfide Nadp Oxidoreductase
   H2S + 3 H2O + NADP <-> Sulfite + NADPH + 5 H+  (cytosol)
   Genes: rpc:RPC_0660 or cls:CXIVA_00490

8. O3-Acetyl-L-Serine:Thiosulfate 2-Amino-2-Carboxyethyltransferase (Reducing, L-Cysteine-Forming), EC 2.5.1.47, 2.5.1.49
   H2S2O3 + O-Acetyl-L-serine + trdrd <-> Acetate + H+ + Sulfite + L-Cysteine + trdox  (cytosol)

9. Protein biosynthesis
   0.5 L-Leucine + 0.05 L-Tryptophan + 0.5 L-Alanine + 0.25 L-Arginine + 0.5 L-Asparagine + 0.5 L-Aspartate + 0.05 L-Cysteine + 0.25 L-Glutamine + 0.5 L-Glutamate + 0.5 Glycine + 0.05 L-Histidine + 0.5 L-Isoleucine + 0.5 L-Lysine + 0.25 L-Methionine + 0.5 L-Phenylalanine + 0.25 L-Proline + 0.5 L-Serine + 0.5 L-Threonine + 0.25 L-Tyrosine + 0.5 L-Valine + H2O + 20 ATP -> Protein biosynthesis + 20 ADP + 20 Phosphate  (cytosol)

10. Biomass Reaction
   0.4 Protein biosynthesis + 0.15 RNA transcription + 0.05 DNA replication + 0.05 Lipid + 0.2 Cofactor Pool + 20 H2O + 20 ATP -> Biomass + 20 ADP + 20 Phosphate  (cytosol)

11. 4-(phosphonooxy)threonine:NAD oxidoreductase, EC 1.1.1.262
   NAD + 4-(Phosphonooxy)-threonine -> NADH + CO2 + 3-Amino-2-oxopropyl phosphate  (cytosol)
   Genes: rhj:HZY79_12550

12. ATP:N-acetyl-D-glucosamine 1-phosphotransferase, EC 2.7.1.162
   ATP + N-Acetyl-beta-D-glucosamine <-> 2-acetamido-2-deoxy-1-O-phosphonato-alpha-D-glucopyranose + ADP + H+  (cytosol)
   Genes: rgr:FZ934_16515 or mro:MROS_1678 or sutt:SUTMEG_00310

13. Monocarboxylic acid amide amidohydrolase, EC 3.5.1.4
   Monocarboxylic acid amide + H2O <-> NH3 + Carboxylic acid  (cytosol)
   Genes: lagg:B0E33_10030

14. precorrin-6Y C5,15-methyltransferase (decarboxylating), EC 2.1.1.132
   Cobalt-precorrin 6B + 2 S-Adenosyl-L-methionine <-> Cobalt-precorrin 8 + CO2 + 2 S-Adenosyl-homocysteine + H+  (cytosol)
   Genes: plv:ERIC2_c32400 or sis:LS215_0110

15. S-adenosyl-L-methionine:tRNA 5-methylaminomethyl-2-thiouridinemethyltransferase, EC 2.1.1.61
   tRNA containing 5-aminomethyl-2-thiouridine + S-Adenosyl-L-methionine <-> tRNA containing 5-methylaminomethyl-2-thiouridylate + S-Adenosyl-homocysteine + H+  (cytosol)
   Genes: sutt:SUTMEG_00070

16. Acyl-CoA:methylmalonyl-CoA C-acyltransferase (decarboxylating, oxoacyl- and enoyl-reducing), EC 2.3.1.111
   L-methylmalonyl-CoA + Acyl-CoA + NADPH + 4 H+ <-> Multi-methyl-branched acyl-CoA + H2O + NADP + CoA + CO2  (cytosol)
   Genes: goh:B932_3088

17. [enzyme]-S-sulfanylcysteine:tRNA-uridine sulfurtransferase(ATP-hydrolysing), EC 2.8.1.4
   tRNA uridine + C15812 + ATP <-> tRNA containing s2U + C15811 + PPi + AMP  (cytosol)
   Genes: sutt:SUTMEG_21110 or rrd:RradSPS_1358 or fph:Fphi_1863

18. (S)-2-Acetolactate pyruvate-lyase (carboxylating), EC 2.2.1.6
   2-Hydroxyethyl-ThPP + Pyruvate <-> (2S)-2-hydroxy-2-methyl-3-oxobutanoate + TPP  (cytosol)
   Genes: rub:GBA63_11955

19. (S)-2-Aceto-2-hydroxybutanoate pyruvate-lyase (carboxylating), EC 2.2.1.6
   2-Oxobutyrate + 2-Hydroxyethyl-ThPP <-> 2-Aceto-2-hydroxybutanoate + TPP  (cytosol)
   Genes: rub:GBA63_11955

20. 2-Acetolactate pyruvate-lyase (carboxylating), EC 2.2.1.6
   Pyruvate + 2-Hydroxyethyl-ThPP <-> TPP + ALCTT  (cytosol)
   Genes: rub:GBA63_11955

21. 2-dehydro-L-idonate:NADP+ 5-oxidoreductase, EC 1.1.1.274
   2-Dehydro-D-galactonate + NADP <-> 2,5-diketo-D-gluconate + NADPH + H+  (cytosol)
   Genes: cgrn:4412665_00620 or sro:Sros_7952 or mcht:MCHIJ_48600 or sbh:SBI_02740

22. 3-Methyl-2-Oxobutanoate:Lipoamide Oxidoreductase(Decarboxylating And Acceptor-2-Methylpropanoylating), EC 1.2.4.4
   Lipoamide + H+ + 3-Methyl-2-oxobutanoate -> S-(2-Methylpropionyl)-dihydrolipoamide + CO2  (cytosol)
   Genes: phm:PSMK_10410

23. 2-oxoisovalerate dehydrogenase, putative / 3-methyl-2-oxobutanoate dehydrogenase, putative / branched-chain alpha-keto acid dehydrogenase E1 alpha subunit, putative, EC 1.2.4.4
   2-Oxo-3-methylvalerate + H+ + Lipoamide <-> S-(2-Methylbutanoyl)-dihydrolipoamide + CO2  (cytosol)
   Genes: phm:PSMK_10410

24. NADH:(quinone-acceptor) oxidoreductase, EC 1.6.5.2
   Vitamin K + NADH + H+ <-> Reduced Vitamin K + NAD  (cytosol)
   Genes: ppy:PPE_04144 or sutt:SUTMEG_15040 or shh:ShL2_00125

25. rxn03282, EC 1.1.1.1
   5beta-Cholestane-3alpha,7alpha,26-triol + NAD <-> NADH + H+ + 3alpha,7alpha-Dihydroxy-5beta-cholestan-26-al  (cytosol)
   Genes: bpw:WESB_2104 or abut:Ami103574_05030

26. 3alpha,7alpha-Dihydroxy-5beta-cholestan-26-al:NAD+ oxidoreductase, EC 1.2.1.3
   3alpha,7alpha-Dihydroxy-5beta-cholestan-26-al + H2O + NAD <-> 3alpha,7alpha-Dihydroxy-5beta-cholestanate + NADH + 2 H+  (cytosol)
   Genes: sutt:SUTMEG_12740

27. Se-Adenosylselenohomocysteine hydrolase, EC 3.3.1.1
   Se-Adenosylselenohomocysteine + H2O <-> Selenohomocysteine + Adenosine  (cytosol)
   Genes: sutt:SUTMEG_01310

28. CTP:tRNA cytidylyltransferase, EC 2.7.7.72
   tRNA with a 3' cytidine + CTP <-> tRNA with a 3' CC + PPi + H+  (cytosol)
   Genes: fmo:C4N19_00565 or bba:Bd1820 or sutt:SUTMEG_01340

29. ATP:tRNA adenylyltransferase, EC 2.7.7.72
   tRNA with a 3' CC + ATP <-> tRNA with a 3' CCA end + PPi + H+  (cytosol)
   Genes: fmo:C4N19_00565 or bba:Bd1820 or sutt:SUTMEG_01340

30. (FeFe)-hydrogenase, EC 1.12.7.2, 1.12.99.-
   2 H+ + 2 Reducedferredoxin <-> H2 + 2 Oxidizedferredoxin  (cytosol)
   Genes: crx:CRECT_1405 or dte:Dester_0140 or rhc:RGUI_3846 or sutk:FG381_03575

31. L Glutamate Ferredoxin Oxidoreductase Transaminating
   10 2-Oxoglutarate + 10 L-Glutamine + 20 H+ + 7 Reducedferredoxin <-> 20 L-Glutamate + 7 Oxidizedferredoxin  (cytosol)

32. rxn41598_c, EC 1.18.6.2
   40 H2O + 40 ATP + N2 + 12 Reduced-ferredoxins <-> 40 ADP + 40 Phosphate + 2 NH3 + 26 H+ + 3 H2 + 12 Oxidized-ferredoxins  (cytosol)

33. Cyanoglycoside glucohydrolase, EC 3.2.1.21
   Cyanoglycoside + H2O <-> Cyanohydrin + D-Glucose  (cytosol)
   Genes: mfol:DXT68_14260

34. Atp:L-Selenomethione S-Adenosyltransferase, EC 2.5.1.6
   H2O + ATP + Selenomethionine <-> Se-Adenosylselenomethionine + Phosphate + PPi + H+  (cytosol)
   Genes: sutt:SUTMEG_01290

35. Purine-Nucleoside:Phosphate Ribosyltransferase, EC 2.4.2.1
   Purine + Ribose 1-phosphate -> Nebularine + Phosphate  (cytosol)
   Genes: ols:Olsu_1422

36. 1.3.1.10-RXN, EC 1.3.1.104, 1.3.1.39
   Acyl-[acyl-carrier protein] + NADP <-> trans-2,3-Dehydroacyl-[acyl-carrier protein] + NADPH + H+  (cytosol)
   Genes: sutt:SUTMEG_04850

37. N-Acetylmuramoyl-Ala amidohydrolase, EC 3.5.1.28
   N-Acetylmuramoyl-Ala + H2O <-> N-Acetyl-D-muramoate + L-Alanine  (cytosol)
   Genes: sutt:SUTMEG_20460 or rpon:G3256_04335 or psy:PCNPT3_02190

38. Udp-N-Acetyl-D-Galactosamine:D-Glucuronyl-N-Acetyl-1,3-Beta-D-Galactosaminylproteoglycan Beta-1,4-N-Acetylgalactosaminyltransferase, EC 2.4.1.175
   D-Glucuronyl-N-acetyl-1,3-beta-D-galactosaminylproteoglycan + UDP-N-acetyl-D-galactosamine <-> N-Acetyl-beta-D-galactosaminyl-1,4-beta-D-glucuronyl-N-acetyl-1,3- beta-D-galactosaminylproteoglycan + UDP  (cytosol)
   Genes: aym:YM304_30210

39. Alpha-D-Glucuronate:N-Acetyl-Beta-D-Galactosaminyl-(1->4)-Beta-D-Glucuronosyl-Proteoglycan 3-Beta-Glucuronosyltransferase, EC 2.4.1.226
   N-Acetyl-beta-D-galactosaminyl-(1->4)-beta-D- glucuronosylproteoglycan + UDPglucuronate <-> beta-D-Glucuronosyl-(1->3)-N-acetyl-beta-D-galactosaminyl-(1->4)- beta-D-glucuronosylproteoglycan + UDP  (cytosol)
   Genes: aym:YM304_30210

40. rxn03431, EC 1.1.2.8
   NA 1986 + Pyrroloquinoline-quinone -> PQQH2 + 2-Propyn-1-al  (cytosol)
   Genes: rbh:B4966_08200

41. 2-Propyn-1-al:NAD+ oxidoreductase, EC 1.2.1.3
   2-Propyn-1-al + H2O + NAD <-> Propynoate + NADH + 2 H+  (cytosol)
   Genes: sutt:SUTMEG_12740

42. dTDPglucose 4-epimerase, EC 5.1.3.2
   dTDPglucose <-> dTDP-galactose  (cytosol)
   Genes: sutt:SUTMEG_00610

43. (5-L-Glutamyl)-Peptide:Se-Methylselenocysteine 5-Glutamyltransferase, EC 2.3.2.2
   Se-Methylselenocysteine + (5-L-Glutamyl)-peptide <-> 5-L-Glutamyl-Se-methylselenocysteine + Peptide  (cytosol)
   Genes: sutt:SUTMEG_06500

44. gamma-glutamyltranspeptidase family protein, EC 2.3.2.2
   Leukotriene C4 + H2O <-> LTD4 + 2-Aminoglutaric acid  (cytosol)
   Genes: sutt:SUTMEG_06500

45. Gamma Glutamyl Beta Aminopropiononitrile Amidohydrolase
   2-Aminoglutaric acid + H+ + L-3-Cyanoalanine -> gamma-Glutamyl-3-aminopropiononitrile + H2O + CO2  (cytosol)
   Genes: sutt:SUTMEG_06500

46. tRNA containing 5-carboxymethylaminomethyl-2-thiouridine:oxygenoxidoreductase, EC 1.5.3.-
   tRNA containing cnm5s2U + H2O + O2 <-> Glyoxalate + tRNA containing 5-aminomethyl-2-thiouridine + H2O2  (cytosol)
   Genes: sutt:SUTMEG_00070

47. Acylphosphatase, EC 3.6.1.7
   H2O + 1,3-Bisphospho-D-glycerate -> Phosphate + H+ + 3-Phosphoglycerate  (cytosol)
   Genes: pecq:AD017_30410

48. 4-Carboxy-4-hydroxy-2-oxoadipate hydro-lyase, EC 4.2.1.80
   4-Carboxy-4-hydroxy-2-oxoadipate <-> 4-Carboxy-2-oxo-3-hexenedioate + H2O  (cytosol)
   Genes: ebw:BWG_0239

49. diacylglycerol kinase (n-C16:0), EC 2.7.1.107
   1,2-Diacyl-sn-glycerol dihexadecanoyl + ATP <-> 1,2-dihexadecanoyl-sn-glycerol 3-phosphate + ADP  (cytosol)

50. CDP-Diacylglycerol pyrophostatase (n-C16:0), EC 3.6.1.26
   CDP-1,2-dihexadecanoylglycerol + H2O <-> CMP + H+ + 1,2-dihexadecanoyl-sn-glycerol 3-phosphate  (cytosol)

51. Phospholipase A1 (phosphatidate, n-C16:0) (periplasm), EC 3.1.1.32
   H2O + 1,2-dihexadecanoyl-sn-glycerol 3-phosphate <-> H+ + Palmitate + 2-hexadecanoyl-sn-glycerol 3-phosphate  (cytosol)

52. Lysophospholipase L2 (2-acylglycerophosphotidate, n-C16:0), EC 3.1.1.5
   2-hexadecanoyl-sn-glycerol 3-phosphate + H2O <-> 2 H+ + Glycerol-3-phosphate + Palmitate  (cytosol)

53. glycerol-3-phosphate acyltransferase (C14:0), EC 2.3.1.15
   Glycerol-3-phosphate + Myristoyl-ACP <-> ACP + 1-tetradecanoyl-sn-glycerol 3-phosphate  (cytosol)

54. 1-tetradecanoyl-sn-glycerol 3-phosphate O-acyltransferase (n-C14:0), EC 2.3.1.51
   1-tetradecanoyl-sn-glycerol 3-phosphate + H+ + Myristoyl-ACP <-> 1,2-ditetradecanoyl-sn-glycerol 3-phosphate + ACP  (cytosol)

55. CDP-Diacylglycerol pyrophostatase (n-C14:0), EC 3.6.1.26
   CDP-1,2-ditetradecanoylglycerol + H2O <-> CMP + H+ + 1,2-ditetradecanoyl-sn-glycerol 3-phosphate  (cytosol)

56. diacylglycerol kinase (n-C14:0), EC 2.7.1.107
   ATP + 1,2-Diacyl-sn-glycerol ditetradecanoyl <-> ADP + 1,2-ditetradecanoyl-sn-glycerol 3-phosphate  (cytosol)

57. Phosphatidylglycerol synthase (n-C16:0), EC 2.7.8.5
   CDP-1,2-dihexadecanoylglycerol + Glycerol-3-phosphate <-> CMP + Phosphatidylglycerophosphate dihexadecanoyl  (cytosol)

58. Lipid composition
   0.005 Phosphatidylglycerophosphate ditetradecanoyl + 0.005 Phosphatidylglycerophosphate dihexadecanoyl + 0.005 Phosphatidylglycerol dioctadecanoyl + 0.005 Diglucosyl-1,2 dipalmitoylglycerol + 0.005 Diglucosyl-1,2 dimyristoylglycerol + 0.005 Monoglucosyl-1,2 dipalmitoylglycerol + 0.005 Monoglucosyl-1,2 dimyristoylglycerol -> Lipid  (cytosol)

59. Lysophospholipase L1 (2-acylglycerophosphotidate, n-C18:0) (periplasm), EC 3.1.1.5
   1-octadecanoyl-sn-glycerol 3-phosphate + H2O <-> H+ + Glycerol-3-phosphate + ocdca  (cytosol)

60. Phosphatidylglycerol synthase (n-C14:0), EC 2.7.8.5
   Glycerol-3-phosphate + CDP-1,2-ditetradecanoylglycerol <-> CMP + Phosphatidylglycerophosphate ditetradecanoyl  (cytosol)

61. Phospholipase A2 (phosphatidate, n-C18:0) (periplasm), EC 3.1.1.4
   1,2-dioctadecanoyl-sn-glycerol 3-phosphate + H2O <-> 2 H+ + ocdca + 1-octadecanoyl-sn-glycerol 3-phosphate  (cytosol)

62. Methylenetetrahydrofolate Reductase 1 (Mthfr1), EC 1.5.1.20, 1.7.99.5
   5-10-Methylenetetrahydrofolate + FADH2 <-> FAD + 5-Methyltetrahydrofolate  (cytosol)

63. Methenyltetrahydrofolate cyclohydrolase, EC 3.5.4.9
   H2O + 5-Methyltetrahydrofolate -> 4 H+ + 10-Formyltetrahydrofolate  (cytosol)

64. Aminotransferase
   L-Methionine + 3MOP <-> L-Isoleucine + 4-methylthio 2-oxobutyrate  (cytosol)

65. RNA transcription
   0.5 CTP + 0.5 UTP + 2 ATP + 0.5 GTP + H2O -> RNA transcription + 2 ADP + 2 Phosphate + PPi  (cytosol)

66. ITP:Sedoheptulose 7-phosphate 1-phosphotransferase, EC 2.7.1.11
   ITP + Sedoheptulose7-phosphate <-> H+ + IDP + Sedoheptulose 1,7-bisphosphate  (cytosol)

67. Deoxycytidine kinase, EC 2.7.1.74
   dGTP + Deoxycytidine <-> ADP + H+ + dCMP  (cytosol)

68. RXN-10033
   NH3 + H+ + 5-Dehydroquinate -> 4 H2O + ABEE  (cytosol)

69. Cofactor Pool
   0.005 Mn2+ + 0.005 Mg + 0.005 Na+ + 0.005 Ca2+ + 0.005 K+ + 0.005 BIOT + 0.005 PAN + 0.005 Pyridoxol + 0.005 Folate + 0.005 Nicotinamide + 0.005 ABEE + 0.005 Riboflavin + 0.005 Thiamin + 0.005 Co2+ + 0.005 Fe2+ + 0.005 Cl- + 0.005 Acetyl-CoA + 0.0005 CoA + 0.0005 FAD + 0.005 NAD + 0.005 NADH + 0.005 NADP + 0.005 NADPH + 0.005 ATP + 0.005 ADP + 0.5 Phosphate + 0.005 PPi + 0.005 GTP + 0.005 GDP -> Cofactor Pool  (cytosol)

70. Hydrogen selenide:NADP+ oxidoreductase, EC 1.8.1.2
   3 H2O + 3 NADPH + Selenide <-> 3 NADP + 10 H+ + Selenite  (cytosol)

71. palmitoyl-UDP-glucosyltransferase (monoglucosyl)
   UDP-glucose + 1,2-Diacyl-sn-glycerol dihexadecanoyl <-> UDP + Monoglucosyl-1,2 dipalmitoylglycerol  (cytosol)

72. palmitoyl-UDP-glucosyltransferase (diglucosyl)
   UDP-glucose + Monoglucosyl-1,2 dipalmitoylglycerol <-> UDP + Diglucosyl-1,2 dipalmitoylglycerol  (cytosol)

73. Deoxycytidine kinase, EC 2.7.1.74
   ATP + Deoxycytidine -> H+ + dCMP + dGDP  (cytosol)

74. rxn40643_c, EC 1.14.14.47
   4 O2 + 2 L-Arginine + 4 H+ + 3 Reduced-flavodoxins <-> 2 NO + 4 H2O + 2 Citrulline + 3 Oxidized-flavodoxins  (cytosol)

75. myristoyl-UDP-glucosyltransferase (monoglucosyl)
   1,2-Diacyl-sn-glycerol ditetradecanoyl + UDP-glucose <-> UDP + Monoglucosyl-1,2 dimyristoylglycerol  (cytosol)

76. myristoyl-UDP-glucosyltransferase (diglucosyl)
   UDP-glucose + Monoglucosyl-1,2 dimyristoylglycerol <-> UDP + Diglucosyl-1,2 dimyristoylglycerol  (cytosol)

77. DNA replication
   dATP + 0.5 dCTP + TTP + 0.5 dGTP + 4 ATP + H2O -> DNA replication + 4 ADP + 4 Phosphate + PPi  (cytosol)

78. Sodium Pump, EC 3.6.3.9, 7.2.2.l
   H2O [extracellular] + ATP [cytosol] + 2 K+ [extracellular] + 3 Na+ [extracellular] <-> ADP [cytosol] + Phosphate [cytosol] + H+ [cytosol] + 2 K+ [cytosol] + 3 Na+ [cytosol]

79. L-aspartate oxidase
   FAD + L-Aspartate + Glycerone-phosphate -> 2 H2O + Phosphate + H+ + FADH2 + Quinolinate  (cytosol)

80. Nicotinate Nucleotide Pyrophosphate Phosphoribosyltransferase Carboxylating
   3 Quinolinate + H+ + 5 PRPP -> 6 PPi + 13 CO + 3 Nicotinate ribonucleotide  (cytosol)
   Genes: ppac:PAP_00620

81. Nitrite:(acceptor) oxidoreductase, EC 1.7.99.4
   H2O + Nitrite + 2 Cytochrome c3+ <-> Nitrate + 3 H+ + 2 Cytochrome c2+  (cytosol)
   Genes: sutt:SUTMEG_02630 or dfc:DFI_12350 or gst:HW35_13475

82. Cytochrome C Oxidase, EC 1.7.2.1, 1.9.3.1
   O2 + 4 H+ + 4 Cytochrome c2+ <-> 2 H2O + 4 Cytochrome c3+  (cytosol)
   Genes: hhy:Halhy_4875

83. biotin carboxylase, EC 6.3.4.14
   ATP + H2CO3 + Holo-[carboxylase] <-> Carboxybiotin-carboxyl-carrier protein + ADP + Phosphate + H+  (cytosol)
   Genes: sutt:SUTMEG_04320

84. Acetyl-Coa Carboxylase (Biotin-Dependent), EC 6.4.1.2
   Acetyl-CoA + Carboxybiotin-carboxyl-carrier protein <-> Malonyl-CoA + Holo-[carboxylase]  (cytosol)
   Genes: sutt:SUTMEG_17920 or sutt:SUTMEG_10940

85. fatty acid synthase (n-C8:0), lumped reaction
   6 NADPH + Acetyl-CoA + 8 H+ + 3 Malonyl-CoA -> 2 H2O + 6 NADP + 4 CoA + 3 CO2 + octanoate  (cytosol)

86. B-Ketoacyl Synthetase (Palmitate, N-C16:0)
   14 NADPH + Acetyl-CoA + 20 H+ + 7 Malonyl-CoA -> 6 H2O + 14 NADP + 8 CoA + 7 CO2 + Palmitate  (cytosol)

87. B-Ketoacyl Synthetase (Octadecanoate)
   16 NADPH + Acetyl-CoA + 23 H+ + 8 Malonyl-CoA -> ocdca + 7 H2O + 16 NADP + 9 CoA + 8 CO2  (cytosol)

88. cardiolipin synthase (periplasmic, n-C18:0)
   2 Phosphatidylglycerol dioctadecanoyl <-> cardiolipin tetraoctadecanoyl + Glycerol  (cytosol)

89. cardiolipin hydrolase (periplasm, n-C18:0)
   cardiolipin tetraoctadecanoyl + H2O <-> 1,2-dioctadecanoyl-sn-glycerol 3-phosphate + Phosphatidylglycerol dioctadecanoyl  (cytosol)

Genes: sutt:SUTMEG_06370, kst:KSMBR1_2007, dal:Dalk_2742, amyy:YIM_35975, app:CAP2UW1_1847, aza:AZKH_4523, tsn:W908_06390, sutt:SUTMEG_04630, psf:PSE_3210, ead:OV14_2346, caby:Cabys_1654, afw:Anae109_2257, dov:DSCO28_27300, pca:Pcar_1042, plg:NCTC10937_03153, gph:GEMMAAP_03145, ppd:Ppro_1380, gba:J421_2715, mbu:Mbur_2108, mpy:Mpsy_1340, gsb:GSUB_11755, mai:MICA_2186, acp:A2cp1_2397, gme:Gmet_1914, sulf:CAP31_05005, afw:Anae109_3583, top:TOPB45_0471, glo:Glov_1760, mym:A176_003197, dau:Daud_0377, mlg:CWB41_12510, mbd:MEBOL_007913, micb:MicB006_0744, pmob:HG718_01310, nja:NSJP_1464, rpt:Rpal_0824, reb:XU06_00650, rpa:RPA0753, bgz:XH91_06245, sutt:SUTMEG_01950, sutt:SUTMEG_12740, rpc:RPC_0660, cls:CXIVA_00490, rhj:HZY79_12550, rgr:FZ934_16515, mro:MROS_1678, sutt:SUTMEG_00310, lagg:B0E33_10030, plv:ERIC2_c32400, sis:LS215_0110, goh:B932_3088, sutt:SUTMEG_21110, rrd:RradSPS_1358, fph:Fphi_1863, rub:GBA63_11955, cgrn:4412665_00620, sro:Sros_7952, mcht:MCHIJ_48600, sbh:SBI_02740, phm:PSMK_10410, ppy:PPE_04144, sutt:SUTMEG_15040, shh:ShL2_00125, bpw:WESB_2104, abut:Ami103574_05030, sutt:SUTMEG_01310, fmo:C4N19_00565, bba:Bd1820, sutt:SUTMEG_01340, ppac:PAP_00620, crx:CRECT_1405, dte:Dester_0140, rhc:RGUI_3846, sutk:FG381_03575, sutt:SUTMEG_02630, dfc:DFI_12350, gst:HW35_13475, mfol:DXT68_14260, sutt:SUTMEG_01290, sutt:SUTMEG_04320, hhy:Halhy_4875, ols:Olsu_1422, sutt:SUTMEG_04850, sutt:SUTMEG_20460, rpon:G3256_04335, psy:PCNPT3_02190, aym:YM304_30210, rbh:B4966_08200, sutt:SUTMEG_17920, sutt:SUTMEG_10940, sutt:SUTMEG_00610, sutt:SUTMEG_06500, sutt:SUTMEG_00070, pecq:AD017_30410, ebw:BWG_0239